One subsystem of EMBL GEMs Marinomonas atlantica Cmf 18 22, a genome-scale metabolic model of Marinomonas atlantica Cmf 18 22: 152 reactions and 14 genes.
The model file names no subsystems; reactions are grouped by the subsystem or pathway that their identifiers have in BiGG, VMH, KEGG or MetaCyc, so a group may be only a fragment of its pathway.

- 2-Acyl-sn-glycero-3-phosphoethanolamine (n-C12:0) + ATP + Dodecanoate (n-C12:0) => AMP + Phosphatidylethanolamine (didodecanoyl, n-C12:0) + Diphosphate in the cytosol. 2-acyl-glycerophospho-ethanolamine acyltransferase (n-C12:0), encoded by WP_067094822.1 or WP_067096520.1.
- 2-Acyl-sn-glycero-3-phosphoethanolamine (n-C14:0) + ATP + Tetradecanoate (n-C14:0) => AMP + Phosphatidylethanolamine (ditetradecanoyl, n-C14:0) + Diphosphate in the cytosol. 2-acyl-glycerophospho-ethanolamine acyltransferase (n-C14:0), encoded by WP_067094822.1 or WP_067096520.1.
- 2-Acyl-sn-glycero-3-phosphoethanolamine (n-C14:1) + ATP + Tetradecenoate (n-C14:1) => AMP + Phosphatidylethanolamine (ditetradec-7-enoyl, n-C14:1) + Diphosphate in the cytosol. 2-acyl-glycerophospho-ethanolamine acyltransferase (n-C14:1), encoded by WP_067094822.1 or WP_067096520.1.
- 2-Acyl-sn-glycero-3-phosphoethanolamine (n-C16:0) + ATP + Hexadecanoate (n-C16:0) => AMP + Phosphatidylethanolamine (dihexadecanoyl, n-C16:0) + Diphosphate in the cytosol. 2-acyl-glycerophospho-ethanolamine acyltransferase (n-C16:0) (EC 2.3.1.40), encoded by WP_067094822.1 or WP_067096520.1.
- 2-Acyl-sn-glycero-3-phosphoethanolamine (n-C16:1) + ATP + Hexadecenoate (n-C16:1) => AMP + Phosphatidylethanolamine (dihexadec-9enoyl, n-C16:1) + Diphosphate in the cytosol. 2-acyl-glycerophospho-ethanolamine acyltransferase (n-C16:1), encoded by WP_067094822.1 or WP_067096520.1.
- 2-Acyl-sn-glycero-3-phosphoethanolamine (n-C18:0) + ATP + Octadecanoate (n-C18:0) => AMP + Phosphatidylethanolamine (dioctadecanoyl, n-C18:0) + Diphosphate in the cytosol. 2-acyl-glycerophospho-ethanolamine acyltransferase (n-C18:0) (EC 2.3.1.40), encoded by WP_067094822.1 or WP_067096520.1.
- 2-Acyl-sn-glycero-3-phosphoethanolamine (n-C18:1) + ATP + Octadecenoate (n-C18:1) => AMP + Phosphatidylethanolamine (dioctadec-11-enoyl, n-C18:1) + Diphosphate in the cytosol. 2-acyl-glycerophospho-ethanolamine acyltransferase (n-C18:1), encoded by WP_067094822.1 or WP_067096520.1.
- 2-Acyl-sn-glycero-3-phosphoglycerol (n-C12:0) + ATP + Dodecanoate (n-C12:0) => AMP + Phosphatidylglycerol (didodecanoyl, n-C12:0) + Diphosphate in the cytosol. 2-acyl-glycerophospho-glycerol acyltransferase (n-C12:0), encoded by WP_067094822.1 or WP_067096520.1.
- 2-Acyl-sn-glycero-3-phosphoglycerol (n-C14:0) + ATP + Tetradecanoate (n-C14:0) => AMP + Phosphatidylglycerol (ditetradecanoyl, n-C14:0) + Diphosphate in the cytosol. 2-acyl-glycerophospho-glycerol acyltransferase (n-C14:0), encoded by WP_067094822.1 or WP_067096520.1.
- 2-Acyl-sn-glycero-3-phosphoglycerol (n-C14:1) + ATP + Tetradecenoate (n-C14:1) => AMP + Phosphatidylglycerol (ditetradec-7-enoyl, n-C14:1) + Diphosphate in the cytosol. 2-acyl-glycerophospho-glycerol acyltransferase (n-C14:1), encoded by WP_067094822.1 or WP_067096520.1.
- 2-Acyl-sn-glycero-3-phosphoglycerol (n-C16:0) + ATP + Hexadecanoate (n-C16:0) => AMP + Phosphatidylglycerol (dihexadecanoyl, n-C16:0) + Diphosphate in the cytosol. 2-acyl-glycerophospho-glycerol acyltransferase (n-C16:0), encoded by WP_067094822.1 or WP_067096520.1.
- 2-Acyl-sn-glycero-3-phosphoglycerol (n-C16:1) + ATP + Hexadecenoate (n-C16:1) => AMP + Phosphatidylglycerol (dihexadec-9-enoyl, n-C16:1) + Diphosphate in the cytosol. 2-acyl-glycerophospho-glycerol acyltransferase (n-C16:1), encoded by WP_067094822.1 or WP_067096520.1.
- 2-Acyl-sn-glycero-3-phosphoglycerol (n-C18:0) + ATP + Octadecanoate (n-C18:0) => AMP + Phosphatidylglycerol (dioctadecanoyl, n-C18:0) + Diphosphate in the cytosol. 2-acyl-glycerophospho-glycerol acyltransferase (n-C18:0), encoded by WP_067094822.1 or WP_067096520.1.
- 2-Acyl-sn-glycero-3-phosphoglycerol (n-C18:1) + ATP + Octadecenoate (n-C18:1) => AMP + Phosphatidylglycerol (dioctadec-11-enoyl, n-C18:1) + Diphosphate in the cytosol. 2-acyl-glycerophospho-glycerol acyltransferase (n-C18:1), encoded by WP_067094822.1 or WP_067096520.1.
- Dodecanoyl-ACP (n-C12:0ACP) + H+ + Phosphate => Acyl carrier protein + Dodecanoly-phosphate (n-C12:0) in the cytosol. Acyl-(acyl carrier protein):phosphate acyltransferase (C12:0), encoded by WP_067037804.1 and WP_067100639.1.
- Dodecanoly-phosphate (n-C12:0) + Glycerol 3-phosphate => 1-dodecanoyl-sn-glycerol 3-phosphate + H+ + Phosphate in the cytosol. Acyl-phosphate:glycerol-3-phosphate acyltransferase (C12:0), no gene assigned.
- 1-dodecanoyl-sn-glycerol 3-phosphate + Dodecanoyl-ACP (n-C12:0ACP) => Acyl carrier protein + 1,2-didodecanoyl-sn-glycerol 3-phosphate in the cytosol. 1-tetradecanoyl-sn-glycerol 3-phosphate O-acyltransferase (n-C12:0) (EC 2.3.1.51), encoded by WP_067094868.1.
- CTP + H+ + 1,2-didodecanoyl-sn-glycerol 3-phosphate => CDP-1,2-didodecanoylglycerol + Diphosphate in the cytosol. CDP-diacylglycerol synthetase (n-C12:0) (EC 2.7.7.41), encoded by WP_067096314.1.
- CDP-1,2-didodecanoylglycerol + Glycerol 3-phosphate => CMP + H+ + Phosphatidylglycerophosphate (didodecanoyl, n-C12:0) in the cytosol. Phosphatidylglycerol synthase (n-C12:0) (EC 2.7.8.5), encoded by WP_067096757.1.
- CDP-1,2-didodecanoylglycerol + L-Serine => CMP + H+ + Phosphatidylserine (didodecanoyl, n-C12:0) in the cytosol. Phosphatidylserine syntase (n-C12:0) (EC 2.7.8.8), encoded by WP_067031394.1.
- H+ + Phosphatidylserine (didodecanoyl, n-C12:0) => CO2 + Phosphatidylethanolamine (didodecanoyl, n-C12:0) in the cytosol. Phosphatidylserine decarboxylase (n-C12:0) (EC 4.1.1.65), encoded by WP_067097437.1.
- H2O + 1,2-didodecanoyl-sn-glycerol 3-phosphate => 1,2-Diacyl-sn-glycerol (didodecanoyl, n-C12:0) + Phosphate in the cytosol. Phosphatidate phosphatase (n-C12:0), no gene assigned.
- 1,2-Diacyl-sn-glycerol (didodecanoyl, n-C12:0) + ATP => ADP + H+ + 1,2-didodecanoyl-sn-glycerol 3-phosphate in the cytosol. Diacylglycerol kinase (n-C12:0), encoded by WP_067037140.1.
- H+ + Myristoyl-ACP (n-C14:0ACP) + Phosphate => Acyl carrier protein + Tetradecanoyl-phosphate (n-C14:0) in the cytosol. Acyl-(acyl carrier protein):phosphate acyltransferase (C14:0), encoded by WP_067037804.1 and WP_067100639.1.
- Glycerol 3-phosphate + Tetradecanoyl-phosphate (n-C14:0) => 1-tetradecanoyl-sn-glycerol 3-phosphate + H+ + Phosphate in the cytosol. Acyl-phosphate:glycerol-3-phosphate acyltransferase (C14:0), no gene assigned.
- 1-tetradecanoyl-sn-glycerol 3-phosphate + Myristoyl-ACP (n-C14:0ACP) => Acyl carrier protein + 1,2-ditetradecanoyl-sn-glycerol 3-phosphate in the cytosol. 1-tetradecanoyl-sn-glycerol 3-phosphate O-acyltransferase (n-C14:0) (EC 2.3.1.51), encoded by WP_067094868.1.
- CTP + H+ + 1,2-ditetradecanoyl-sn-glycerol 3-phosphate => CDP-1,2-ditetradecanoylglycerol + Diphosphate in the cytosol. CDP-diacylglycerol synthetase (n-C14:0) (EC 2.7.7.41), no gene assigned.
- CDP-1,2-ditetradecanoylglycerol + Glycerol 3-phosphate => CMP + H+ + Phosphatidylglycerophosphate (ditetradecanoyl, n-C14:0) in the cytosol. Phosphatidylglycerol synthase (n-C14:0), no gene assigned.
- CDP-1,2-ditetradecanoylglycerol + L-Serine => CMP + H+ + Phosphatidylserine (ditetradecanoyl, n-C14:0) in the cytosol. Phosphatidylserine syntase (n-C14:0), no gene assigned.
- H+ + Phosphatidylserine (ditetradecanoyl, n-C14:0) => CO2 + Phosphatidylethanolamine (ditetradecanoyl, n-C14:0) in the cytosol. Phosphatidylserine decarboxylase (n-C14:0), no gene assigned.
- H2O + 1,2-ditetradecanoyl-sn-glycerol 3-phosphate => 1,2-Diacyl-sn-glycerol (ditetradecanoyl, n-C14:0) + Phosphate in the cytosol. Phosphatidate phosphatase (n-C14:0), no gene assigned.
- 1,2-Diacyl-sn-glycerol (ditetradecanoyl, n-C14:0) + ATP => ADP + H+ + 1,2-ditetradecanoyl-sn-glycerol 3-phosphate in the cytosol. Diacylglycerol kinase (n-C14:0), encoded by WP_067037140.1.
- H+ + Phosphate + Cis-tetradec-7-enoyl-[acyl-carrier protein] (n-C14:1) => Acyl carrier protein + Tetradecanoyl-phosphate (n-C14:1) in the cytosol. Acyl-(acyl carrier protein):phosphate acyltransferase (C14:1), encoded by WP_067037804.1 and WP_067100639.1.
- Glycerol 3-phosphate + Tetradecanoyl-phosphate (n-C14:1) => 1-tetradec-7-enoyl-sn-glycerol 3-phosphate + H+ + Phosphate in the cytosol. Acyl-phosphate:glycerol-3-phosphate acyltransferase (C14:1), no gene assigned.
- 1-tetradec-7-enoyl-sn-glycerol 3-phosphate + Cis-tetradec-7-enoyl-[acyl-carrier protein] (n-C14:1) => Acyl carrier protein + 1,2-ditetradec-7-enoyl-sn-glycerol 3-phosphate in the cytosol. 1-tetradec-7-enoyl-sn-glycerol 3-phosphate O-acyltransferase (n-C14:1) (EC 2.3.1.51), encoded by WP_067094868.1.
- CTP + H+ + 1,2-ditetradec-7-enoyl-sn-glycerol 3-phosphate => CDP-1,2-ditetradec-7-enoylglycerol + Diphosphate in the cytosol. CDP-diacylglycerol synthetase (n-C14:1) (EC 2.7.7.41), no gene assigned.
- CDP-1,2-ditetradec-7-enoylglycerol + Glycerol 3-phosphate => CMP + H+ + Phosphatidylglycerophosphate (ditetradec-7-enoyl, n-C14:1) in the cytosol. Phosphatidylglycerol synthase (n-C14:1), no gene assigned.
- CDP-1,2-ditetradec-7-enoylglycerol + L-Serine => CMP + H+ + Phosphatidylserine (ditetradec-7-enoyl, n-C14:1) in the cytosol. Phosphatidylserine syntase (n-C14:1), no gene assigned.
- H+ + Phosphatidylserine (ditetradec-7-enoyl, n-C14:1) => CO2 + Phosphatidylethanolamine (ditetradec-7-enoyl, n-C14:1) in the cytosol. Phosphatidylserine decarboxylase (n-C14:1), no gene assigned.
- H2O + 1,2-ditetradec-7-enoyl-sn-glycerol 3-phosphate => 1,2-Diacyl-sn-glycerol (ditetradec-7-enoyl, n-C14:1) + Phosphate in the cytosol. Phosphatidate phosphatase (n-C14:1), no gene assigned.
- 1,2-Diacyl-sn-glycerol (ditetradec-7-enoyl, n-C14:1) + ATP => ADP + H+ + 1,2-ditetradec-7-enoyl-sn-glycerol 3-phosphate in the cytosol. Diacylglycerol kinase (n-C14:1), encoded by WP_067037140.1.
- H+ + Palmitoyl-ACP (n-C16:0ACP) + Phosphate => Acyl carrier protein + Hexadecanoyl-phosphate (n-C16:0) in the cytosol. Acyl-(acyl carrier protein):phosphate acyltransferase (C16:0), encoded by WP_067037804.1 and WP_067100639.1.
- Glycerol 3-phosphate + Hexadecanoyl-phosphate (n-C16:0) => 1-hexadecanoyl-sn-glycerol 3-phosphate + H+ + Phosphate in the cytosol. Acyl-phosphate:glycerol-3-phosphate acyltransferase (C16:0), no gene assigned.
- 1-hexadecanoyl-sn-glycerol 3-phosphate + Palmitoyl-ACP (n-C16:0ACP) => Acyl carrier protein + 1,2-dihexadecanoyl-sn-glycerol 3-phosphate in the cytosol. 1-hexadecanoyl-sn-glycerol 3-phosphate O-acyltransferase (n-C16:0) (EC 2.3.1.51), encoded by WP_067094868.1.
- CTP + H+ + 1,2-dihexadecanoyl-sn-glycerol 3-phosphate => CDP-1,2-dihexadecanoylglycerol + Diphosphate in the cytosol. CDP-diacylglycerol synthetase (n-C16:0) (EC 2.7.7.41), encoded by WP_067096314.1.
- CDP-1,2-dihexadecanoylglycerol + Myo-Inositol => CMP + H+ + Phosphatidyl 1D myo inositol in the cytosol. CDPPT160, no gene assigned.
- CDP-1,2-dihexadecanoylglycerol + Glycerol 3-phosphate => CMP + H+ + Phosphatidylglycerophosphate (dihexadecanoyl, n-C16:0) in the cytosol. Phosphatidylglycerol synthase (n-C16:0) (EC 2.7.8.5), encoded by WP_067096757.1.
- CDP-1,2-dihexadecanoylglycerol + L-Serine => CMP + H+ + Phosphatidylserine (dihexadecanoyl, n-C16:0) in the cytosol. Phosphatidylserine syntase (n-C16:0) (EC 2.7.8.8), encoded by WP_067031394.1.
- H+ + Phosphatidylserine (dihexadecanoyl, n-C16:0) => CO2 + Phosphatidylethanolamine (dihexadecanoyl, n-C16:0) in the cytosol. Phosphatidylserine decarboxylase (n-C16:0) (EC 4.1.1.65), encoded by WP_067097437.1.
- H+ + Cis-hexadec-9-enoyl-[acyl-carrier protein] (n-C16:1) + Phosphate => Acyl carrier protein + Hexadecanoyl-phosphate (n-C16:1) in the cytosol. Acyl-(acyl carrier protein):phosphate acyltransferase (C16:1), encoded by WP_067037804.1 and WP_067100639.1.
- Glycerol 3-phosphate + Hexadecanoyl-phosphate (n-C16:1) => 1-hexadec-9-enoyl-sn-glycerol 3-phosphate + H+ + Phosphate in the cytosol. Acyl-phosphate:glycerol-3-phosphate acyltransferase (C16:1), no gene assigned.
- 1-hexadec-9-enoyl-sn-glycerol 3-phosphate + Cis-hexadec-9-enoyl-[acyl-carrier protein] (n-C16:1) => Acyl carrier protein + 1,2-dihexadec-9-enoyl-sn-glycerol 3-phosphate in the cytosol. 1-hexadec-7-enoyl-sn-glycerol 3-phosphate O-acyltransferase (n-C16:1) (EC 2.3.1.51), encoded by WP_067094868.1.
- CTP + H+ + 1,2-dihexadec-9-enoyl-sn-glycerol 3-phosphate => CDP-1,2-dihexadec-9-enoylglycerol + Diphosphate in the cytosol. CDP-diacylglycerol synthetase (n-C16:1) (EC 2.7.7.41), encoded by WP_067096314.1.
- CDP-1,2-dihexadec-9-enoylglycerol + Glycerol 3-phosphate => CMP + H+ + Phosphatidylglycerophosphate (dihexadec-9-enoyl, n-C16:1) in the cytosol. Phosphatidylglycerol synthase (n-C16:1) (EC 2.7.8.5), encoded by WP_067096757.1.
- CDP-1,2-dihexadec-9-enoylglycerol + L-Serine => CMP + H+ + Phosphatidylserine (dihexadec-9-enoyl, n-C16:1) in the cytosol. Phosphatidylserine syntase (n-C16:1) (EC 2.7.8.8), encoded by WP_067031394.1.
- H+ + Phosphatidylserine (dihexadec-9-enoyl, n-C16:1) => CO2 + Phosphatidylethanolamine (dihexadec-9enoyl, n-C16:1) in the cytosol. Phosphatidylserine decarboxylase (n-C16:1) (EC 4.1.1.65), encoded by WP_067097437.1.
- H+ + Octadecanoyl-ACP (n-C18:0ACP) + Phosphate => Acyl carrier protein + Octadecanoyl-phosphate (n-C18:0) in the cytosol. Acyl-(acyl carrier protein):phosphate acyltransferase (C18:0), encoded by WP_067037804.1 and WP_067100639.1.
- Glycerol 3-phosphate + Octadecanoyl-phosphate (n-C18:0) => 1-octadecanoyl-sn-glycerol 3-phosphate + H+ + Phosphate in the cytosol. Acyl-phosphate:glycerol-3-phosphate acyltransferase (C18:0), no gene assigned.
- 1-octadecanoyl-sn-glycerol 3-phosphate + Octadecanoyl-ACP (n-C18:0ACP) => Acyl carrier protein + 1,2-dioctadecanoyl-sn-glycerol 3-phosphate in the cytosol. 1-octadecanoyl-sn-glycerol 3-phosphate O-acyltransferase (n-C18:0) (EC 2.3.1.51), encoded by WP_067094868.1.
- CTP + H+ + 1,2-dioctadecanoyl-sn-glycerol 3-phosphate => CDP-1,2-dioctadecanoylglycerol + Diphosphate in the cytosol. CDP-diacylglycerol synthetase (n-C18:0) (EC 2.7.7.41), encoded by WP_067096314.1.
- CDP-1,2-dioctadecanoylglycerol + Glycerol 3-phosphate => CMP + H+ + Phosphatidylglycerophosphate (dioctadecanoyl, n-C18:0) in the cytosol. Phosphatidylglycerol synthase (n-C18:0) (EC 2.7.8.5), encoded by WP_067096757.1.
- CDP-1,2-dioctadecanoylglycerol + L-Serine => CMP + H+ + Phosphatidylserine (dioctadecanoyl, n-C18:0) in the cytosol. Phosphatidylserine syntase (n-C18:0) (EC 2.7.8.8), encoded by WP_067031394.1.
- H+ + Phosphatidylserine (dioctadecanoyl, n-C18:0) => CO2 + Phosphatidylethanolamine (dioctadecanoyl, n-C18:0) in the cytosol. Phosphatidylserine decarboxylase (n-C18:0) (EC 4.1.1.65), encoded by WP_067097437.1.
- H2O + 1,2-dioctadecanoyl-sn-glycerol 3-phosphate => 1,2-Diacyl-sn-glycerol (dioctadecanoyl, n-C18:0) + Phosphate in the cytosol. Phosphatidate phosphatase (n-C18:0), no gene assigned.
- 1,2-Diacyl-sn-glycerol (dioctadecanoyl, n-C18:0) + ATP => ADP + H+ + 1,2-dioctadecanoyl-sn-glycerol 3-phosphate in the cytosol. Diacylglycerol kinase (n-C18:0), encoded by WP_067037140.1.
- H+ + Cis-octadec-11-enoyl-[acyl-carrier protein] (n-C18:1) + Phosphate => Acyl carrier protein + Octadecanoyl-phosphate (n-C18:1) in the cytosol. Acyl-(acyl carrier protein):phosphate acyltransferase (C18:1), encoded by WP_067037804.1 and WP_067100639.1.
- Glycerol 3-phosphate + Octadecanoyl-phosphate (n-C18:1) => 1-octadec-11-enoyl-sn-glycerol 3-phosphate + H+ + Phosphate in the cytosol. Acyl-phosphate:glycerol-3-phosphate acyltransferase (C18:1), no gene assigned.
- 1-octadec-11-enoyl-sn-glycerol 3-phosphate + Cis-octadec-11-enoyl-[acyl-carrier protein] (n-C18:1) => Acyl carrier protein + 1,2-dioctadec-11-enoyl-sn-glycerol 3-phosphate in the cytosol. 1-octadec-7-enoyl-sn-glycerol 3-phosphate O-acyltransferase (n-C18:1) (EC 2.3.1.51), encoded by WP_067094868.1.
- CTP + H+ + 1,2-dioctadec-11-enoyl-sn-glycerol 3-phosphate => CDP-1,2-dioctadec-11-enoylglycerol + Diphosphate in the cytosol. CDP-diacylglycerol synthetase (n-C18:1) (EC 2.7.7.41), encoded by WP_067096314.1.
- CDP-1,2-dioctadec-11-enoylglycerol + Glycerol 3-phosphate => CMP + H+ + Phosphatidylglycerophosphate (dioctadec-11-enoyl, n-C18:1) in the cytosol. Phosphatidylglycerol synthase (n-C18:1) (EC 2.7.8.5), encoded by WP_067096757.1.
- CDP-1,2-dioctadec-11-enoylglycerol + L-Serine => CMP + H+ + Phosphatidylserine (dioctadec-11-enoyl, n-C18:1) in the cytosol. Phosphatidylserine syntase (n-C18:1) (EC 2.7.8.8), encoded by WP_067031394.1.
- H+ + Phosphatidylserine (dioctadec-11-enoyl, n-C18:1) => CO2 + Phosphatidylethanolamine (dioctadec-11-enoyl, n-C18:1) in the cytosol. Phosphatidylserine decarboxylase (n-C18:1) (EC 4.1.1.65), encoded by WP_067097437.1.
- H2O + 1,2-dioctadec-11-enoyl-sn-glycerol 3-phosphate => 1,2-Diacyl-sn-glycerol (dioctadec-11-enoyl, n-C18:1) + Phosphate in the cytosol. Phosphatidate phosphatase (n-C18:1), no gene assigned.
- 1,2-Diacyl-sn-glycerol (dioctadec-11-enoyl, n-C18:1) + ATP => ADP + H+ + 1,2-dioctadec-11-enoyl-sn-glycerol 3-phosphate in the cytosol. Diacylglycerol kinase (n-C18:1), encoded by WP_067037140.1.
- 1,2-Diacyl-sn-glycerol (dihexadecanoyl, n-C16:0) + ATP => ADP + H+ + 1,2-dihexadecanoyl-sn-glycerol 3-phosphate in the cytosol. Diacylglycerol kinase (n-C16:0) (EC 2.7.1.107), encoded by WP_067037140.1.
- 1,2-Diacyl-sn-glycerol (dihexadec-9-enoyl, n-C16:1) + ATP => ADP + H+ + 1,2-dihexadec-9-enoyl-sn-glycerol 3-phosphate in the cytosol. Diacylglycerol kinase (n-C16:1), encoded by WP_067037140.1.
- Sn-Glycero-3-phosphocholine + H2O => Choline + Glycerol 3-phosphate + H+ in the cytosol. Glycerophosphodiester phosphodiesterase (Glycerophosphocholine) (EC 3.1.4.46), encoded by WP_067094702.1.
- Dodecanoyl-ACP (n-C12:0ACP) + Glycerol 3-phosphate => 1-dodecanoyl-sn-glycerol 3-phosphate + Acyl carrier protein in the cytosol. Glycerol-3-phosphate acyltransferase (C12:0) (EC 2.3.1.15), encoded by WP_067100639.1.
- Glycerol 3-phosphate + Myristoyl-ACP (n-C14:0ACP) => 1-tetradecanoyl-sn-glycerol 3-phosphate + Acyl carrier protein in the cytosol. Glycerol-3-phosphate acyltransferase (C14:0) (EC 2.3.1.15), encoded by WP_067100639.1.
- Glycerol 3-phosphate + Cis-tetradec-7-enoyl-[acyl-carrier protein] (n-C14:1) => 1-tetradec-7-enoyl-sn-glycerol 3-phosphate + Acyl carrier protein in the cytosol. Glycerol-3-phosphate acyltransferase (C14:1) (EC 2.3.1.15), no gene assigned.
- Glycerol 3-phosphate + Palmitoyl-ACP (n-C16:0ACP) => 1-hexadecanoyl-sn-glycerol 3-phosphate + Acyl carrier protein in the cytosol. Glycerol-3-phosphate acyltransferase (C16:0) (EC 2.3.1.15), encoded by WP_067100639.1.
- Glycerol 3-phosphate + Cis-hexadec-9-enoyl-[acyl-carrier protein] (n-C16:1) => 1-hexadec-9-enoyl-sn-glycerol 3-phosphate + Acyl carrier protein in the cytosol. Glycerol-3-phosphate acyltransferase (C16:1) (EC 2.3.1.15), encoded by WP_067100639.1.
- Glycerol 3-phosphate + Octadecanoyl-ACP (n-C18:0ACP) => 1-octadecanoyl-sn-glycerol 3-phosphate + Acyl carrier protein in the cytosol. Glycerol-3-phosphate acyltransferase (C18:0) (EC 2.3.1.15), encoded by WP_067100639.1.
- Glycerol 3-phosphate + Cis-octadec-11-enoyl-[acyl-carrier protein] (n-C18:1) => 1-octadec-11-enoyl-sn-glycerol 3-phosphate + Acyl carrier protein in the cytosol. Glycerol-3-phosphate acyltransferase (C18:1) (EC 2.3.1.15), encoded by WP_067100639.1.
- Glycerol 3-phosphate + NAD+ <=> Dihydroxyacetone phosphate + H+ + NADH in the cytosol. Glycerol-3-phosphate dehydrogenase (NAD) (EC 1.1.1.94), encoded by WP_067099098.1.
- Sn-Glycero-3-phosphoethanolamine + H2O => Ethanolamine + Glycerol 3-phosphate + H+ in the cytosol. Glycerophosphodiester phosphodiesterase (Glycerophosphoethanolamine) (EC 3.1.4.46), encoded by WP_067094702.1.
- Glycerophosphoserine + H2O => Glycerol 3-phosphate + H+ + L-Serine in the cytosol. Glycerophosphodiester phosphodiesterase (Glycerophosphoserine) (EC 3.1.4.46), encoded by WP_067094702.1.
- Glycerophosphoglycerol + H2O => Glycerol + Glycerol 3-phosphate + H+ in the cytosol. Glycerophosphodiester phosphodiesterase (Glycerophosphoglycerol) (EC 3.1.4.46), encoded by WP_067094702.1.
- Sn-Glycero-3-phospho-1-inositol + H2O => Glycerol 3-phosphate + H+ + Myo-Inositol in the cytosol. Glycerophosphodiester phosphodiesterase (Glycerophosphoinositol) (EC 3.1.4.44), encoded by WP_067094702.1.
- H2O + Phosphatidylglycerophosphate (didodecanoyl, n-C12:0) => Phosphatidylglycerol (didodecanoyl, n-C12:0) + Phosphate in the periplasm. Phosphatidylglycerol phosphate phosphatase (periplasm, n-C14:0) (EC 3.1.3.27), no gene assigned.
- H2O + Phosphatidylglycerol (didodecanoyl, n-C12:0) => 2-Acyl-sn-glycero-3-phosphoglycerol (n-C12:0) + Dodecanoate (n-C12:0) + H+ in the periplasm. Phospholipase A1 (phosphatidylglycerol, n-C12:0) (periplasm), encoded by WP_067096584.1.
- H2O + Phosphatidylglycerol (didodecanoyl, n-C12:0) => 1-Acyl-sn-glycero-3-phosphoglycerol (n-C12:0) + Dodecanoate (n-C12:0) + H+ in the periplasm. Phospholipase A2 (phosphatidylglycerol, n-C12:0) (periplasm), encoded by WP_067096584.1.
- 1-Acyl-sn-glycero-3-phosphoglycerol (n-C12:0) + H2O => Dodecanoate (n-C12:0) + Glycerophosphoglycerol + H+ in the periplasm. Lysophospholipase L1 (2-acylglycerophosphoglycerol, n-C12:0) (periplasm), encoded by WP_067100700.1.
- H2O + Phosphatidylglycerophosphate (ditetradecanoyl, n-C14:0) => Phosphatidylglycerol (ditetradecanoyl, n-C14:0) + Phosphate in the periplasm. Phosphatidylglycerol phosphate phosphatase (periplasm, n-C14:0), no gene assigned.
- H2O + Phosphatidylglycerol (ditetradecanoyl, n-C14:0) => 2-Acyl-sn-glycero-3-phosphoglycerol (n-C14:0) + H+ + Tetradecanoate (n-C14:0) in the periplasm. Phospholipase A1 (phosphatidylglycerol, n-C14:0) (periplasm), encoded by WP_067096584.1.
- H2O + Phosphatidylglycerol (ditetradecanoyl, n-C14:0) => 1-Acyl-sn-glycero-3-phosphoglycerol (n-C14:0) + H+ + Tetradecanoate (n-C14:0) in the periplasm. Phospholipase A2 (phosphatidylglycerol, n-C14:0) (periplasm), encoded by WP_067096584.1.
- 1-Acyl-sn-glycero-3-phosphoglycerol (n-C14:0) + H2O => Glycerophosphoglycerol + H+ + Tetradecanoate (n-C14:0) in the periplasm. Lysophospholipase L1 (2-acylglycerophosphoglycerol, n-C14:0) (periplasm), encoded by WP_067100700.1.
- H2O + Phosphatidylglycerophosphate (ditetradec-7-enoyl, n-C14:1) => Phosphatidylglycerol (ditetradec-7-enoyl, n-C14:1) + Phosphate in the periplasm. Phosphatidylglycerol phosphate phosphatase (periplasm, n-C14:1), no gene assigned.
- H2O + Phosphatidylglycerol (ditetradec-7-enoyl, n-C14:1) => 2-Acyl-sn-glycero-3-phosphoglycerol (n-C14:1) + H+ + Tetradecenoate (n-C14:1) in the periplasm. Phospholipase A1 (phosphatidylglycerol, n-C14:1) (periplasm), encoded by WP_067096584.1.
- H2O + Phosphatidylglycerol (ditetradec-7-enoyl, n-C14:1) => 1-Acyl-sn-glycero-3-phosphoglycerol (n-C14:1) + H+ + Tetradecenoate (n-C14:1) in the periplasm. Phospholipase A2 (phosphatidylglycerol, n-C14:1) (periplasm), encoded by WP_067096584.1.
- 1-Acyl-sn-glycero-3-phosphoglycerol (n-C14:1) + H2O => Glycerophosphoglycerol + H+ + Tetradecenoate (n-C14:1) in the periplasm. Lysophospholipase L1 (2-acylglycerophosphoglycerol, n-C14:1) (periplasm), encoded by WP_067100700.1.
- H2O + Phosphatidylglycerophosphate (dihexadecanoyl, n-C16:0) => Phosphatidylglycerol (dihexadecanoyl, n-C16:0) + Phosphate in the periplasm. Phosphatidylglycerol phosphate phosphatase (periplasm, n-C16:0) (EC 3.1.3.27), no gene assigned.
- H2O + Phosphatidylglycerol (dihexadecanoyl, n-C16:0) => 2-Acyl-sn-glycero-3-phosphoglycerol (n-C16:0) + H+ + Hexadecanoate (n-C16:0) in the periplasm. Phospholipase A1 (phosphatidylglycerol, n-C16:0) (periplasm), encoded by WP_067096584.1.
- H2O + Phosphatidylglycerol (dihexadecanoyl, n-C16:0) => 1-Acyl-sn-glycero-3-phosphoglycerol (n-C16:0) + H+ + Hexadecanoate (n-C16:0) in the periplasm. Phospholipase A2 (phosphatidylglycerol, n-C16:0) (periplasm), encoded by WP_067096584.1.
- 1-Acyl-sn-glycero-3-phosphoglycerol (n-C16:0) + H2O => Glycerophosphoglycerol + H+ + Hexadecanoate (n-C16:0) in the periplasm. Lysophospholipase L1 (2-acylglycerophosphoglycerol, n-C16:0) (periplasm), encoded by WP_067100700.1.
- H2O + Phosphatidylglycerophosphate (dihexadec-9-enoyl, n-C16:1) => Phosphatidylglycerol (dihexadec-9-enoyl, n-C16:1) + Phosphate in the periplasm. Phosphatidylglycerol phosphate phosphatase (periplasm, n-C16:1) (EC 3.1.3.27), no gene assigned.
- H2O + Phosphatidylglycerol (dihexadec-9-enoyl, n-C16:1) => 2-Acyl-sn-glycero-3-phosphoglycerol (n-C16:1) + H+ + Hexadecenoate (n-C16:1) in the periplasm. Phospholipase A1 (phosphatidylglycerol, n-C16:1) (periplasm), encoded by WP_067096584.1.
- H2O + Phosphatidylglycerol (dihexadec-9-enoyl, n-C16:1) => 1-Acyl-sn-glycero-3-phosphoglycerol (n-C16:1) + H+ + Hexadecenoate (n-C16:1) in the periplasm. Phospholipase A2 (phosphatidylglycerol, n-C16:1) (periplasm), encoded by WP_067096584.1.
- 1-Acyl-sn-glycero-3-phosphoglycerol (n-C16:1) + H2O => Glycerophosphoglycerol + H+ + Hexadecenoate (n-C16:1) in the periplasm. Lysophospholipase L1 (2-acylglycerophosphoglycerol, n-C16:1) (periplasm), encoded by WP_067100700.1.
- H2O + Phosphatidylglycerophosphate (dioctadecanoyl, n-C18:0) => Phosphatidylglycerol (dioctadecanoyl, n-C18:0) + Phosphate in the periplasm. Phosphatidylglycerol phosphate phosphatase (periplasm, n-C18:0) (EC 3.1.3.27), no gene assigned.
- H2O + Phosphatidylglycerol (dioctadecanoyl, n-C18:0) => 2-Acyl-sn-glycero-3-phosphoglycerol (n-C18:0) + H+ + Octadecanoate (n-C18:0) in the periplasm. Phospholipase A1 (phosphatidylglycerol, n-C18:0) (periplasm), encoded by WP_067096584.1.
- H2O + Phosphatidylglycerol (dioctadecanoyl, n-C18:0) => 1-Acyl-sn-glycero-3-phosphoglycerol (n-C18:0) + H+ + Octadecanoate (n-C18:0) in the periplasm. Phospholipase A2 (phosphatidylglycerol, n-C18:0) (periplasm), encoded by WP_067096584.1.
- 1-Acyl-sn-glycero-3-phosphoglycerol (n-C18:0) + H2O => Glycerophosphoglycerol + H+ + Octadecanoate (n-C18:0) in the periplasm. Lysophospholipase L1 (2-acylglycerophosphoglycerol, n-C18:0) (periplasm), encoded by WP_067100700.1.
- H2O + Phosphatidylglycerophosphate (dioctadec-11-enoyl, n-C18:1) => Phosphatidylglycerol (dioctadec-11-enoyl, n-C18:1) + Phosphate in the periplasm. Phosphatidylglycerol phosphate phosphatase (periplasm, n-C18:1) (EC 3.1.3.27), no gene assigned.
- H2O + Phosphatidylglycerol (dioctadec-11-enoyl, n-C18:1) => 2-Acyl-sn-glycero-3-phosphoglycerol (n-C18:1) + H+ + Octadecenoate (n-C18:1) in the periplasm. Phospholipase A1 (phosphatidylglycerol, n-C18:1) (periplasm), encoded by WP_067096584.1.
- H2O + Phosphatidylglycerol (dioctadec-11-enoyl, n-C18:1) => 1-Acyl-sn-glycero-3-phosphoglycerol (n-C18:1) + H+ + Octadecenoate (n-C18:1) in the periplasm. Phospholipase A2 (phosphatidylglycerol, n-C18:1) (periplasm), encoded by WP_067096584.1.
- 1-Acyl-sn-glycero-3-phosphoglycerol (n-C18:1) + H2O => Glycerophosphoglycerol + H+ + Octadecenoate (n-C18:1) in the periplasm. Lysophospholipase L1 (2-acylglycerophosphoglycerol, n-C18:1) (periplasm), encoded by WP_067100700.1.
- H2O + Phosphatidylethanolamine (didodecanoyl, n-C12:0) => 2-Acyl-sn-glycero-3-phosphoethanolamine (n-C12:0) + Dodecanoate (n-C12:0) + H+ in the periplasm. Phospholipase A1 (phosphatidylethanolamine, n-C12:0) (periplasm), encoded by WP_067096584.1.
- H2O + Phosphatidylethanolamine (ditetradecanoyl, n-C14:0) => 2-Acyl-sn-glycero-3-phosphoethanolamine (n-C14:0) + H+ + Tetradecanoate (n-C14:0) in the periplasm. Phospholipase A1 (phosphatidylethanolamine, n-C14:0) (periplasm), encoded by WP_067096584.1.
- H2O + Phosphatidylethanolamine (ditetradec-7-enoyl, n-C14:1) => 2-Acyl-sn-glycero-3-phosphoethanolamine (n-C14:1) + H+ + Tetradecenoate (n-C14:1) in the periplasm. Phospholipase A1 (phosphatidylethanolamine, n-C14:1) (periplasm), encoded by WP_067096584.1.
- H2O + Phosphatidylethanolamine (dihexadecanoyl, n-C16:0) => 2-Acyl-sn-glycero-3-phosphoethanolamine (n-C16:0) + H+ + Hexadecanoate (n-C16:0) in the periplasm. Phospholipase A1 (phosphatidylethanolamine, n-C16:0) (periplasm) (EC 3.1.1.32), encoded by WP_067096584.1.
- H2O + Phosphatidylethanolamine (dihexadec-9enoyl, n-C16:1) => 2-Acyl-sn-glycero-3-phosphoethanolamine (n-C16:1) + H+ + Hexadecenoate (n-C16:1) in the periplasm. Phospholipase A1 (phosphatidylethanolamine, n-C16:1) (periplasm), encoded by WP_067096584.1.
- H2O + Phosphatidylethanolamine (dioctadecanoyl, n-C18:0) => 2-Acyl-sn-glycero-3-phosphoethanolamine (n-C18:0) + H+ + Octadecanoate (n-C18:0) in the periplasm. Phospholipase A1 (phosphatidylethanolamine, n-C18:0) (periplasm) (EC 3.1.1.32), encoded by WP_067096584.1.
- H2O + Phosphatidylethanolamine (dioctadec-11-enoyl, n-C18:1) => 2-Acyl-sn-glycero-3-phosphoethanolamine (n-C18:1) + H+ + Octadecenoate (n-C18:1) in the periplasm. Phospholipase A1 (phosphatidylethanolamine, n-C18:1) (periplasm), encoded by WP_067096584.1.
- H2O + 1,2-didodecanoyl-sn-glycerol 3-phosphate => 1-dodecanoyl-sn-glycerol 3-phosphate + Dodecanoate (n-C12:0) + H+ in the periplasm. Phospholipase A2 (phosphatidate, n-C12:0) (periplasm) (EC 3.1.1.4), encoded by WP_067096584.1.
- 1-dodecanoyl-sn-glycerol 3-phosphate + H2O => Dodecanoate (n-C12:0) + Glycerol 3-phosphate + H+ in the periplasm. Lysophospholipase L1 (2-acylglycerophosphotidate, n-C12:0) (periplasm) (EC 3.1.1.5), encoded by WP_067100700.1.
- H2O + 1,2-ditetradecanoyl-sn-glycerol 3-phosphate => 1-tetradecanoyl-sn-glycerol 3-phosphate + H+ + Tetradecanoate (n-C14:0) in the periplasm. Phospholipase A2 (phosphatidate, n-C14:0) (periplasm) (EC 3.1.1.4), encoded by WP_067096584.1.
- 1-tetradecanoyl-sn-glycerol 3-phosphate + H2O => Glycerol 3-phosphate + H+ + Tetradecanoate (n-C14:0) in the periplasm. Lysophospholipase L1 (2-acylglycerophosphotidate, n-C14:0) (periplasm) (EC 3.1.1.5), encoded by WP_067100700.1.
- H2O + 1,2-ditetradec-7-enoyl-sn-glycerol 3-phosphate => 1-tetradec-7-enoyl-sn-glycerol 3-phosphate + H+ + Tetradecenoate (n-C14:1) in the periplasm. Phospholipase A2 (phosphatidate, n-C14:1) (periplasm) (EC 3.1.1.4), encoded by WP_067096584.1.
- 1-tetradec-7-enoyl-sn-glycerol 3-phosphate + H2O => Glycerol 3-phosphate + H+ + Tetradecenoate (n-C14:1) in the periplasm. Lysophospholipase L1 (2-acylglycerophosphotidate, n-C14:1) (periplasm) (EC 3.1.1.5), encoded by WP_067100700.1.
- H2O + 1,2-dihexadecanoyl-sn-glycerol 3-phosphate => 1-hexadecanoyl-sn-glycerol 3-phosphate + H+ + Hexadecanoate (n-C16:0) in the periplasm. Phospholipase A2 (phosphatidate, n-C16:0) (periplasm) (EC 3.1.1.4), encoded by WP_067096584.1.
- 1-hexadecanoyl-sn-glycerol 3-phosphate + H2O => Glycerol 3-phosphate + H+ + Hexadecanoate (n-C16:0) in the periplasm. Lysophospholipase L1 (2-acylglycerophosphotidate, n-C16:0) (periplasm) (EC 3.1.1.5), encoded by WP_067100700.1.
- H2O + 1,2-dihexadec-9-enoyl-sn-glycerol 3-phosphate => 1-hexadec-9-enoyl-sn-glycerol 3-phosphate + H+ + Hexadecenoate (n-C16:1) in the periplasm. Phospholipase A2 (phosphatidate, n-C16:1) (periplasm), encoded by WP_067096584.1.
- 1-hexadec-9-enoyl-sn-glycerol 3-phosphate + H2O => Glycerol 3-phosphate + H+ + Hexadecenoate (n-C16:1) in the periplasm. Lysophospholipase L1 (2-acylglycerophosphotidate, n-C16:1) (periplasm), encoded by WP_067100700.1.
- H2O + 1,2-dioctadecanoyl-sn-glycerol 3-phosphate => 1-octadecanoyl-sn-glycerol 3-phosphate + H+ + Octadecanoate (n-C18:0) in the periplasm. Phospholipase A2 (phosphatidate, n-C18:0) (periplasm) (EC 3.1.1.4), encoded by WP_067096584.1.
- 1-octadecanoyl-sn-glycerol 3-phosphate + H2O => Glycerol 3-phosphate + H+ + Octadecanoate (n-C18:0) in the periplasm. Lysophospholipase L1 (2-acylglycerophosphotidate, n-C18:0) (periplasm) (EC 3.1.1.5), encoded by WP_067100700.1.
- H2O + 1,2-dioctadec-11-enoyl-sn-glycerol 3-phosphate => 1-octadec-11-enoyl-sn-glycerol 3-phosphate + H+ + Octadecenoate (n-C18:1) in the periplasm. Phospholipase A2 (phosphatidate, n-C18:1) (periplasm), encoded by WP_067096584.1.
- 1-octadec-11-enoyl-sn-glycerol 3-phosphate + H2O => Glycerol 3-phosphate + H+ + Octadecenoate (n-C18:1) in the periplasm. Lysophospholipase L1 (2-acylglycerophosphotidate, n-C18:1) (periplasm), encoded by WP_067100700.1.
- H2O + Phosphatidylethanolamine (didodecanoyl, n-C12:0) => 1-Acyl-sn-glycero-3-phosphoethanolamine (n-C12:0) + Dodecanoate (n-C12:0) + H+ in the periplasm. Phospholipase A2 (phosphatidylethanolamine, n-C12:0) (periplasm), encoded by WP_067096584.1.
- 1-Acyl-sn-glycero-3-phosphoethanolamine (n-C12:0) + H2O => Dodecanoate (n-C12:0) + Sn-Glycero-3-phosphoethanolamine + H+ in the periplasm. Lysophospholipase L1 (2-acylglycerophosphoethanolamine, n-C12:0) (periplasm), encoded by WP_067100700.1.
- H2O + Phosphatidylethanolamine (ditetradecanoyl, n-C14:0) => 1-Acyl-sn-glycero-3-phosphoethanolamine (n-C14:0) + H+ + Tetradecanoate (n-C14:0) in the periplasm. Phospholipase A2 (phosphatidylethanolamine, n-C14:0) (periplasm), encoded by WP_067096584.1.
- 1-Acyl-sn-glycero-3-phosphoethanolamine (n-C14:0) + H2O => Sn-Glycero-3-phosphoethanolamine + H+ + Tetradecanoate (n-C14:0) in the periplasm. Lysophospholipase L1 (2-acylglycerophosphoethanolamine, n-C14:0) (periplasm), encoded by WP_067100700.1.
- H2O + Phosphatidylethanolamine (ditetradec-7-enoyl, n-C14:1) => 1-Acyl-sn-glycero-3-phosphoethanolamine (n-C14:1) + H+ + Tetradecenoate (n-C14:1) in the periplasm. Phospholipase A2 (phosphatidylethanolamine, n-C14:1) (periplasm), encoded by WP_067096584.1.
- 1-Acyl-sn-glycero-3-phosphoethanolamine (n-C14:1) + H2O => Sn-Glycero-3-phosphoethanolamine + H+ + Tetradecenoate (n-C14:1) in the periplasm. Lysophospholipase L1 (2-acylglycerophosphoethanolamine, n-C14:1) (periplasm), encoded by WP_067100700.1.
- H2O + Phosphatidylethanolamine (dihexadecanoyl, n-C16:0) => 1-Acyl-sn-glycero-3-phosphoethanolamine (n-C16:0) + H+ + Hexadecanoate (n-C16:0) in the periplasm. Phospholipase A2 (phosphatidylethanolamine, n-C16:0) (periplasm), encoded by WP_067096584.1.
- 1-Acyl-sn-glycero-3-phosphoethanolamine (n-C16:0) + H2O => Sn-Glycero-3-phosphoethanolamine + H+ + Hexadecanoate (n-C16:0) in the periplasm. Lysophospholipase L1 (2-acylglycerophosphoethanolamine, n-C16:0) (periplasm), encoded by WP_067100700.1.
- H2O + Phosphatidylethanolamine (dihexadec-9enoyl, n-C16:1) => 1-Acyl-sn-glycero-3-phosphoethanolamine (n-C16:1) + H+ + Hexadecenoate (n-C16:1) in the periplasm. Phospholipase A2 (phosphatidylethanolamine, n-C16:1) (periplasm), encoded by WP_067096584.1.
- 1-Acyl-sn-glycero-3-phosphoethanolamine (n-C16:1) + H2O => Sn-Glycero-3-phosphoethanolamine + H+ + Hexadecenoate (n-C16:1) in the periplasm. Lysophospholipase L1 (2-acylglycerophosphoethanolamine, n-C16:1) (periplasm), encoded by WP_067100700.1.
- H2O + Phosphatidylethanolamine (dioctadecanoyl, n-C18:0) => 1-Acyl-sn-glycero-3-phosphoethanolamine (n-C18:0) + H+ + Octadecanoate (n-C18:0) in the periplasm. Phospholipase A2 (phosphatidylethanolamine, n-C18:0) (periplasm), encoded by WP_067096584.1.
- 1-Acyl-sn-glycero-3-phosphoethanolamine (n-C18:0) + H2O => Sn-Glycero-3-phosphoethanolamine + H+ + Octadecanoate (n-C18:0) in the periplasm. Lysophospholipase L1 (2-acylglycerophosphoethanolamine, n-C18:0) (periplasm), encoded by WP_067100700.1.
- H2O + Phosphatidylethanolamine (dioctadec-11-enoyl, n-C18:1) => 1-Acyl-sn-glycero-3-phosphoethanolamine (n-C18:1) + H+ + Octadecenoate (n-C18:1) in the periplasm. Phospholipase A2 (phosphatidylethanolamine, n-C18:1) (periplasm), encoded by WP_067096584.1.
- 1-Acyl-sn-glycero-3-phosphoethanolamine (n-C18:1) + H2O => Sn-Glycero-3-phosphoethanolamine + H+ + Octadecenoate (n-C18:1) in the periplasm. Lysophospholipase L1 (2-acylglycerophosphoethanolamine, n-C18:1) (periplasm), encoded by WP_067100700.1.

Genes: WP_067094822.1, WP_067096520.1, WP_067037804.1, WP_067100639.1, WP_067094868.1, WP_067037140.1, WP_067096314.1, WP_067099098.1, WP_067094702.1, WP_067100700.1, WP_067096757.1, WP_067096584.1, WP_067097437.1, WP_067031394.1

Subsystem: Glycerophospholipid metabolism